Clusters of the STRING functional association network
Organism: Arachis hypogaea

Mixed, incl. Tify domain binding domain, and PGG domain: Ahy_B09g098766, Ahy_B09g099597, Ahy_B06g082330, Ahy_B06g083126, Ahy_B05g074121, Ahy_B04g070474, Ahy_B04g070717, Ahy_B03g063206, Ahy_B03g068419, Ahy_B02g059136, Ahy_A08g040376, Ahy_A06g028058, Ahy_A05g022145, Ahy_A05g022091, Ahy_A04g020523, Ahy_A03g011549, Ahy_A03g016776, Ahy_A02g005592
Mixed, incl. Tify domain binding domain, and Toxin activity: Ahy_B09g099597, Ahy_B06g082330, Ahy_B06g083126, Ahy_B04g070474, Ahy_B03g063206, Ahy_B02g059136, Ahy_A06g028058, Ahy_A05g022145, Ahy_A05g022091, Ahy_A04g020523, Ahy_A03g016776
Mixed, incl. Toxin activity, and Tify domain binding domain: Ahy_B06g082330, Ahy_B06g083126, Ahy_B04g070474, Ahy_A05g022145, Ahy_A03g016776
Mixed, incl. Protein of unknown function (DUF295), and DNA topoisomerase activity: Ahy_B09g098766, Ahy_B05g074121, Ahy_B04g070717, Ahy_B03g068419, Ahy_A08g040376, Ahy_A03g011549, Ahy_A02g005592
Extension to Ser/Thr-type protein kinases, and SPARK domain: Ahy_B06g080093, Ahy_B05g073918, Ahy_B05g075457, Ahy_A09g044845, Ahy_A06g026581, Ahy_A05g022775
Mixed, incl. Sterol-sensing domain, and Protein of unknown function DUF1635: Ahy_B10g106265, Ahy_B09g098752, Ahy_B08g092313, Ahy_B08g094012, Ahy_A09g042220
Mixed, incl. Wall-associated receptor kinase C-terminal, and Protein BRANCHLESS TRICHOME-like: A0A444WVM3, Ahy_B06g080221, Ahy_B06g082131, Ahy_B03g065671, Ahy_B01g051500, Ahy_A09g042563, Ahy_A07g031831, Ahy_A06g028306, Ahy_A04g018461, Ahy_A03g016692, Ahy_A01g000509
Mixed, incl. Wall-associated receptor kinase C-terminal, and Pollen sperm cell differentiation: A0A444WVM3, Ahy_B06g082131, Ahy_B01g051500, Ahy_A09g042563, Ahy_A03g016692, Ahy_A01g000509
Mixed, incl. Protein BRANCHLESS TRICHOME-like, and Wall-associated receptor kinase C-terminal: Ahy_B06g080221, Ahy_B03g065671, Ahy_A07g031831, Ahy_A06g028306, Ahy_A04g018461
Mixed, incl. SUMO binding, and DNA demethylase activity: Ahy_B09g098747, Ahy_B05g079093, Ahy_B04g070488, Ahy_B03g068648, Ahy_B01g053411, Ahy_A09g042709, Ahy_A06g027512
Mostly uncharacterized, incl. ABI family, and Protein of unknown function (DUF677): A0A444WT65, Ahy_B09g099335, Ahy_A09g042035, Ahy_B08g094011, Ahy_B06g080551, Ahy_B06g080983, Ahy_B06g083464, Ahy_B05g076221, Ahy_B03g068625, Ahy_B02g060492, Ahy_B01g053634, Ahy_B01g053818, Ahy_B01g054773, Ahy_A10g049750, Ahy_A09g041649, Ahy_A09g042364, Ahy_A08g037629, Ahy_A08g037996, Ahy_A07g034122, Ahy_A07g034729, Ahy_A06g026199, Ahy_A06g026255, Ahy_A06g027046, Ahy_A05g022347, Ahy_A05g025647, Ahy_A04g017456, Ahy_A03g011121, Ahy_A01g002926, Ahy_A01g003280
Mostly uncharacterized, incl. Protein of unknown function (DUF677), and Protein of unknown function DUF1639: A0A444WT65, Ahy_A09g042035, Ahy_B08g094011, Ahy_B06g080551, Ahy_B06g080983, Ahy_B06g083464, Ahy_B05g076221, Ahy_B03g068625, Ahy_B02g060492, Ahy_B01g053634, Ahy_A10g049750, Ahy_A09g041649, Ahy_A09g042364, Ahy_A08g037629, Ahy_A08g037996, Ahy_A07g034729, Ahy_A06g026199, Ahy_A06g027046, Ahy_A05g022347, Ahy_A05g025647, Ahy_A04g017456, Ahy_A03g011121, Ahy_A01g002926, Ahy_A01g003280
Mixed, incl. Protein of unknown function (DUF677), and Protein of unknown function DUF1639: Ahy_B06g080983, Ahy_B06g083464, Ahy_B05g076221, Ahy_B03g068625, Ahy_B01g053634, Ahy_A09g041649, Ahy_A07g034729, Ahy_A06g026199, Ahy_A05g022347, Ahy_A05g025647, Ahy_A04g017456, Ahy_A01g002926, Ahy_A01g003280
Mixed, incl. Domain of unknown function (DUF569), and CRC domain-containing protein TSO1-like: Ahy_B06g083464, Ahy_B03g068625, Ahy_B01g053634, Ahy_A07g034729, Ahy_A05g025647, Ahy_A01g003280
Mixed, incl. Cholesterol-capturing domain, and ABI family: Ahy_A09g042035, Ahy_A10g049750, Ahy_A09g042364, Ahy_A08g037629, Ahy_A08g037996, Ahy_A06g027046, Ahy_A03g011121
Mixed, incl. Notch signaling pathway, and Expansin: A0A444WNP4, Ahy_B10g100898, Ahy_B10g104470, Ahy_B07g088109, Ahy_B06g083865, Ahy_B05g074032, Ahy_B05g075308, Ahy_B05g077261, Ahy_B05g077535, Ahy_B03g062957, Ahy_B03g063335, Ahy_B03g065651, Ahy_B03g065648, Ahy_B03g065645, Ahy_A03g016662, Ahy_B03g068860, Ahy_B02g061491, Ahy_B01g056652, Ahy_A10g048410, Ahy_A10g050087, Ahy_A10g050867, Ahy_A09g042463, Ahy_A09g042827, Ahy_A08g041325, Ahy_A07g035746, Ahy_A07g037257, Ahy_A06g028485, Ahy_A06g028956, Ahy_A03g011286, Ahy_A02g005519, Ahy_A01g000111, Ahy_A01g002963
Mixed, incl. ABI family, and Methyltransferase domain: Ahy_B09g099335, Ahy_B01g053818, Ahy_B01g054773, Ahy_A07g034122, Ahy_A06g026255
Mixed, incl. 14-3-3 protein, conserved site, and Mitochondrial fission: A0A444WNP4, Ahy_B10g100898, Ahy_B05g074032, Ahy_B05g077261, Ahy_B05g077535, Ahy_B03g063335, Ahy_B03g065651, Ahy_B03g065648, Ahy_B03g065645, Ahy_B03g068860, Ahy_A10g050087, Ahy_A10g050867, Ahy_A09g042463, Ahy_A08g041325, Ahy_A07g037257, Ahy_A06g028485, Ahy_A02g005519
Mixed, incl. Protein BRANCHLESS TRICHOME-like, and Regulation of spindle organization: A0A444WVH5, Ahy_B07g088665, Ahy_B06g079841, Ahy_B06g083417, Ahy_B06g085143, Ahy_B05g074028, Ahy_B05g079561, Ahy_B03g062314, Ahy_B03g067021, Ahy_B03g067713, Ahy_A09g046165, Ahy_A07g036702, Ahy_A06g026251, Ahy_A06g028280, Ahy_A06g028636, Ahy_A06g029244, Ahy_A05g021730, Ahy_A02g005644
Mostly uncharacterized, incl. Protein BREVIS RADIX-like, and Cytokinin-induced F-Box protein AT3G44326-like: A0A444WVH5, Ahy_B06g079841, Ahy_B06g083417, Ahy_B06g085143, Ahy_B05g074028, Ahy_B05g079561, Ahy_B03g067713, Ahy_A07g036702, Ahy_A06g026251, Ahy_A06g028280, Ahy_A05g021730, Ahy_A02g005644
Mixed, incl. Regulation of spindle organization, and PORR family: Ahy_B05g074028, Ahy_B03g067713, Ahy_A07g036702, Ahy_A06g026251, Ahy_A06g028280, Ahy_A05g021730
Mixed, incl. 14-3-3 protein, conserved site, and D-mannose binding lectin: A0A444WNP4, Ahy_B05g077261, Ahy_B05g077535, Ahy_B03g065651, Ahy_B03g065648, Ahy_B03g065645, Ahy_B03g068860, Ahy_A10g050087, Ahy_A08g041325, Ahy_A07g037257, Ahy_A06g028485, Ahy_A02g005519
Mixed, incl. Uncharacterized protein At3g49055-like, and Protein BRANCHLESS TRICHOME-like: Ahy_B07g088665, Ahy_B03g062314, Ahy_B03g067021, Ahy_A06g028636, Ahy_A06g029244
Mixed, incl. 14-3-3 protein, conserved site, and Expansin: A0A444WNP4, Ahy_B05g077261, Ahy_B03g065651, Ahy_B03g065648, Ahy_A08g041325, Ahy_A07g037257, Ahy_A02g005519
Mixed, incl. MENTAL domain, and Protein of unknown function DUF716: A0A444WW18, Ahy_B07g087954, Ahy_B06g084420, Ahy_B01g052266, Ahy_A10g047140, Ahy_A07g032800, Ahy_A06g029406, Ahy_A05g023882, Ahy_A04g018233, Ahy_A01g004123
Mixed, incl. Protein of unknown function DUF716, and Chloroplast accumulation movement: Ahy_A07g032800, Ahy_A06g029406, Ahy_A05g023882, Ahy_A04g018233, Ahy_A01g004123
Mostly uncharacterized, incl. RING domain-containing protein NIP1/2-like, and Positive regulation of meiotic nuclear division: A0A444WUR5, Ahy_B09g094974, Ahy_B09g095562, Ahy_B09g098755, Ahy_B07g087872, Ahy_B06g080273, Ahy_B05g074004, Ahy_B05g077999, Ahy_B03g065817, Ahy_B02g061107, Ahy_B01g051356, Ahy_A10g046896, Ahy_A10g047030, Ahy_A09g044739, Ahy_A09g046439, Ahy_A07g031980, Ahy_A07g032205, Ahy_A06g027800, Ahy_A06g028057, Ahy_A06g030788, Ahy_A05g021987, Ahy_A05g025831, Ahy_A04g021148, Ahy_A03g011323, Ahy_A03g016081, Ahy_A03g016336, Ahy_A02g005570, Ahy_A02g007251
Mixed, incl. RING domain-containing protein NIP1/2-like, and Positive regulation of meiotic nuclear division: A0A444WUR5, Ahy_B09g094974, Ahy_B09g095562, Ahy_B05g074004, Ahy_B05g077999, Ahy_B01g051356, Ahy_A10g046896, Ahy_A09g044739, Ahy_A07g031980, Ahy_A07g032205, Ahy_A06g027800, Ahy_A06g028057, Ahy_A05g021987, Ahy_A04g021148, Ahy_A03g011323, Ahy_A03g016081, Ahy_A03g016336, Ahy_A02g007251
Mixed, incl. Positive regulation of meiotic nuclear division, and Movement in host: Ahy_A10g046896, Ahy_A06g027800, Ahy_A04g021148, Ahy_A03g011323, Ahy_A03g016081, Ahy_A03g016336, Ahy_A02g007251
Mixed, incl. Heavy metal binding protein HIPP-like, and Domain in FBox and BRCT domain containing plant proteins: Ahy_B09g094974, Ahy_B09g095562, Ahy_B05g074004, Ahy_A07g032205, Ahy_A06g028057
Mixed, incl. Protein of unknown function DUF863, plant, and Choline transporter-like: Ahy_B09g098755, Ahy_B06g080273, Ahy_B03g065817, Ahy_A10g047030, Ahy_A09g046439, Ahy_A05g025831, Ahy_A02g005570
Mostly uncharacterized, incl. DNA-templated transcriptional start site selection, and Regulation of protein import into nucleus: A0A444WS98, Ahy_B10g105497, Ahy_B09g095254, Ahy_B09g095770, Ahy_B09g096690, Ahy_B09g098184, Ahy_B08g093178, Ahy_B08g093434, Ahy_B08g094301, Ahy_B07g087854, Ahy_B07g088131, Ahy_B07g088406, Ahy_B06g079923, Ahy_B06g084024, Ahy_B06g085092, Ahy_B06g085093, Ahy_B06g085312, Ahy_B05g076361, Ahy_B05g076656, Ahy_B05g078882, Ahy_B04g073263, Ahy_B03g064374, Ahy_B03g065801, Ahy_B01g052827, Ahy_B01g053960, Ahy_B01g054130, Ahy_A10g047046, Ahy_A10g047680, Ahy_A10g050614, Ahy_A09g044499, Ahy_A09g046277, Ahy_A08g039874, Ahy_A07g031995, Ahy_A07g034116, Ahy_A06g026426, Ahy_A06g027013, Ahy_A06g030004, Ahy_A05g022255, Ahy_A05g024693, Ahy_A04g017652, Ahy_A04g018678, Ahy_A03g010168, Ahy_A03g011842, Ahy_A01g002372
Mostly uncharacterized, incl. Regulation of protein import into nucleus, and Protein E6-like: A0A444WS98, Ahy_B09g095254, Ahy_B09g095770, Ahy_B09g096690, Ahy_B08g093178, Ahy_B08g093434, Ahy_B08g094301, Ahy_B07g087854, Ahy_B07g088131, Ahy_B07g088406, Ahy_B06g085092, Ahy_B06g085093, Ahy_B05g076656, Ahy_B05g078882, Ahy_B03g064374, Ahy_B03g065801, Ahy_A10g047046, Ahy_A09g044499, Ahy_A09g046277, Ahy_A08g039874, Ahy_A06g026426, Ahy_A06g030004, Ahy_A05g024693, Ahy_A04g018678, Ahy_A03g011842
Mixed, incl. WAT1-related protein, and Cortical microtubule: A0A444WS98, Ahy_B09g095254, Ahy_B08g094301, Ahy_B07g088406, Ahy_B06g085092, Ahy_B05g076656, Ahy_B03g065801, Ahy_A09g046277, Ahy_A06g026426, Ahy_A06g030004, Ahy_A04g018678
Mixed, incl. Domain in FBox and BRCT domain containing plant proteins, and GRAS domain family: A0A444WS98, Ahy_B09g095254, Ahy_B05g076656, Ahy_A09g046277, Ahy_A06g026426, Ahy_A06g030004
Mixed, incl. Regulation of protein import into nucleus, and Protein E6-like: Ahy_B09g095770, Ahy_B09g096690, Ahy_B08g093178, Ahy_B08g093434, Ahy_B07g087854, Ahy_B06g085093, Ahy_B05g078882, Ahy_B03g064374, Ahy_A09g044499, Ahy_A08g039874, Ahy_A05g024693, Ahy_A03g011842
Regulation of protein import into nucleus, and Protein E6-like: Ahy_B08g093434, Ahy_B05g078882, Ahy_B03g064374, Ahy_A09g044499, Ahy_A03g011842
Mixed, incl. D-mannose binding lectin, and 14-3-3 protein, conserved site: Ahy_B05g077535, Ahy_B03g065645, Ahy_B03g068860, Ahy_A10g050087, Ahy_A06g028485
Mixed, incl. DNA-templated transcriptional start site selection, and Rubber elongation factor: Ahy_B10g105497, Ahy_B06g079923, Ahy_B06g084024, Ahy_B06g085312, Ahy_B05g076361, Ahy_B04g073263, Ahy_B01g052827, Ahy_B01g053960, Ahy_A10g047680, Ahy_A10g050614, Ahy_A07g031995, Ahy_A07g034116, Ahy_A05g022255, Ahy_A04g017652, Ahy_A03g010168, Ahy_A01g002372
Mixed, incl. DNA-templated transcriptional start site selection, and Zinc finger protein GIS3/ZFP5/ZFP6: Ahy_B06g079923, Ahy_B06g084024, Ahy_B06g085312, Ahy_B05g076361, Ahy_B04g073263, Ahy_B01g052827, Ahy_A10g047680, Ahy_A10g050614, Ahy_A05g022255, Ahy_A04g017652, Ahy_A01g002372
